Pentose and glucuronate interconversions - Caulobacter inopinatus
KEGG pathway ciw00040
Organism: Caulobacter inopinatus (Prokaryotes > Bacteria > Alphaproteobacteria > Caulobacter)
Genes are placed on KEGG's reference pathway by orthology. The organism may not use every step.
Only part of this genome's gene assignments is listed here.
Class: Metabolism > Carbohydrate metabolism

Reactions:
- D-Glucose 1-phosphate => UDP-glucose. UTP + D-Glucose 1-phosphate <=> Diphosphate + UDP-glucose (R00289, EC 2.7.7.9). Catalysed by UTP--glucose-1-phosphate uridylyltransferase: galU (ABOZ73_11550).
- 2-Dehydro-3-deoxy-D-gluconate <=> (4S)-4,6-Dihydroxy-2,5-dioxohexanoate. 2-Dehydro-3-deoxy-D-gluconate + NAD+ <=> (4S)-4,6-Dihydroxy-2,5-dioxohexanoate + NADH + H+ (R01542, EC 1.1.1.127). Catalysed by 2-dehydro-3-deoxy-D-gluconate 5-dehydrogenase: kduD (ABOZ73_16715).
